Organism: Pseudooceanicola nitratireducens. Proteins placed by automatic annotation (unreviewed entries).

Sub-pathway: dinitrogen from nitrate
Step 2 of 4: nitrite reductase (NO-forming) (EC 1.7.2.1). Genes: SAMN05421762_0923 (A0A1I1J770)
  nitric oxide + Fe(III)-[cytochrome c] + H2O = Fe(II)-[cytochrome c] + nitrite + 2 H(+) [RHEA:15233]
Step 4 of 4: nitrous-oxide reductase (EC 1.7.2.4). Genes: nosZ (SAMN05421762_0917, A0A1I1J7Y6)
  N2 + 2 Fe(III)-[cytochrome c] + H2O = nitrous oxide + 2 Fe(II)-[cytochrome c] + 2 H(+) [RHEA:43108]

Pathway: nitrate reduction (denitrification) (nitrogen metabolism) in Pseudooceanicola nitratireducens.
